UMP biosynthesis via salvage pathway in Lysobacter concretionis Ko07 = DSM 16239

Class: Pyrimidine metabolism. Proteins placed by automatic annotation (unreviewed entries).

Sub-pathway: UMP from uracil
Step 1 of 1: uracil phosphoribosyltransferase (EC 2.4.2.9). Genes: upp (N792_05755, A0A0A0EQX4)
  UMP + diphosphate = 5-phospho-alpha-D-ribose 1-diphosphate + uracil [RHEA:13017]
